Arginine and proline metabolism in Mycobacterium chlorophenolicum DSM 43826
Subsystem of EMBL GEMs Mycobacterium chlorophenolicum DSM 43826, a genome-scale metabolic model of Mycobacterium chlorophenolicum DSM 43826. It holds 28 reactions and 40 genes.
The model file names no subsystems; reactions are grouped by the subsystem or pathway that their identifiers have in BiGG, VMH, KEGG or MetaCyc, so a group may be only a fragment of its pathway.

- N2-Acetyl-L-ornithine + H2O → Acetate + Ornithine in the cytosol. Acetylornithine deacetylase (EC 3.5.1.16), encoded by WP_048468918.1 or WP_048470844.1.
- Carbamoyl phosphate + Ornithine ⇌ L-Citrulline + H+ + Phosphate in the cytosol. Ornithine carbamoyltransferase (EC 2.1.3.3), encoded by WP_048471420.1 or WP_048472735.1.
- L-Aspartate + ATP + L-Citrulline → AMP + N(omega)-(L-Arginino)succinate + H+ + Diphosphate in the cytosol. Argininosuccinate synthase (EC 6.3.4.5), encoded by WP_048471419.1.
- N(omega)-(L-Arginino)succinate ⇌ L-Arginine + Fumarate in the cytosol. Argininosuccinate lyase (EC 4.3.2.1), encoded by WP_048471418.1.
- L-Arginine + H+ → Agmatine + CO2 in the cytosol. Arginine decarboxylase (EC 4.1.1.19), encoded by WP_048471023.1.
- Agmatine + H2O → Putrescine + Urea in the cytosol. Agmatinase (EC 3.5.3.11), encoded by WP_048470530.1 or WP_048471079.1 or WP_048474104.1.
- 2-Oxoglutarate + Putrescine → 4-Aminobutanal + L-Glutamate in the cytosol. Putrescine Transaminase (EC 2.6.1.82), encoded by WP_048472145.1.
- 4-Aminobutanal + H2O + Nicotinamide adenine dinucleotide → 4-Aminobutanoate + 2 H+ + Nicotinamide adenine dinucleotide - reduced in the cytosol. Aminobutyraldehyde dehydrogenase (EC 1.2.1.3), encoded by WP_048472418.1 or WP_048472666.1.
- 4-Aminobutanoate + 2-Oxoglutarate → L-Glutamate + Succinic semialdehyde in the cytosol. 4-aminobutyrate transaminase (EC 2.6.1.19), encoded by WP_048469424.1 or WP_048469796.1 or WP_048470679.1 or WP_048471021.1 or WP_048472322.1 or WP_048472857.1.
- Acetyl-CoA + L-Glutamate → N-Acetyl-L-glutamate + Coenzyme A + H+ in the cytosol. N-acetylglutamate synthase (EC 2.3.1.1), encoded by WP_048469930.1 or WP_048471423.1.
- N-Acetyl-L-glutamate + ATP → N-Acetyl-L-glutamyl 5-phosphate + ADP in the cytosol. Acetylglutamate kinase (EC 2.7.2.8), encoded by WP_048471422.1.
- N-Acetyl-L-glutamate 5-semialdehyde + Nicotinamide adenine dinucleotide phosphate + Phosphate ⇌ N-Acetyl-L-glutamyl 5-phosphate + H+ + Nicotinamide adenine dinucleotide phosphate - reduced in the cytosol. N-acetyl-g-glutamyl-phosphate reductase (EC 1.2.1.38), encoded by WP_048471424.1.
- N2-Acetyl-L-ornithine + 2-Oxoglutarate ⇌ N-Acetyl-L-glutamate 5-semialdehyde + L-Glutamate in the cytosol. Acetylornithine transaminase (EC 2.6.1.11), encoded by WP_048471421.1 or WP_048472322.1.
- N-Acetyl-L-glutamate 5-semialdehyde + H2O → Acetate + L-Glutamate 5-semialdehyde in the cytosol. N-acetylornithine deacetylase, encoded by WP_048470844.1.
- L-Glutamate 5-semialdehyde → 1-Pyrroline-5-carboxylate + H+ + H2O in the cytosol. L-glutamate 5-semialdehyde dehydratase (spontaneous), spontaneous (no gene).
- 1-Pyrroline-5-carboxylate + 2 H2O + Nicotinamide adenine dinucleotide → L-Glutamate + H+ + Nicotinamide adenine dinucleotide - reduced in the cytosol. 1-pyrroline-5-carboxylate dehydrogenase (EC 1.5.1.12), encoded by WP_048473542.1.
- ATP + L-Glutamate → ADP + L-Glutamate 5-phosphate in the cytosol. Glutamate 5-kinase (EC 2.7.2.11), encoded by WP_048468312.1.
- L-Glutamate 5-phosphate + H+ + Nicotinamide adenine dinucleotide phosphate - reduced → L-Glutamate 5-semialdehyde + Nicotinamide adenine dinucleotide phosphate + Phosphate in the cytosol. Glutamate-5-semialdehyde dehydrogenase (EC 1.2.1.41), encoded by WP_048468319.1.
- L-Glutamate 5-phosphate + H+ + Nicotinamide adenine dinucleotide - reduced → L-Glutamate 5-semialdehyde + Nicotinamide adenine dinucleotide + Phosphate in the cytosol. Glutamate 5 semialdehyde dehydrogenase (EC 1.2.1.41), encoded by WP_048468319.1.
- 1-Pyrroline-5-carboxylate + 2 H+ + Nicotinamide adenine dinucleotide phosphate - reduced → Nicotinamide adenine dinucleotide phosphate + L-Proline in the cytosol. Pyrroline-5-carboxylate reductase (EC 1.5.1.2), encoded by WP_048470547.1.
- Flavin adenine dinucleotide oxidized + L-Proline → 1-Pyrroline-5-carboxylate + Flavin adenine dinucleotide reduced + H+ in the cytosol. Proline dehydrogenase (EC 1.5.99.8), encoded by WP_048473541.1.
- 1-Pyrroline-5-carboxylate + 2 H+ + Nicotinamide adenine dinucleotide - reduced → Nicotinamide adenine dinucleotide + L-Proline in the cytosol. Pyrroline-5-carboxylate reductase(nadh) (EC 1.5.99.8), encoded by WP_048470547.1.
- H2O + Nicotinamide adenine dinucleotide + Succinic semialdehyde → 2 H+ + Nicotinamide adenine dinucleotide - reduced + Succinate in the cytosol. Succinate-semialdehyde dehydrogenase (NAD) (EC 1.2.1.24), encoded by WP_048419953.1 or WP_048472428.1 or WP_048473268.1 or (WP_048470498.1 and WP_048473934.1).
- H2O + Nicotinamide adenine dinucleotide phosphate + Succinic semialdehyde → 2 H+ + Nicotinamide adenine dinucleotide phosphate - reduced + Succinate in the cytosol. Succinate-semialdehyde dehydrogenase (NADP) (EC 1.2.1.79), encoded by WP_048419953.1 or WP_048470498.1 or WP_048472428.1 or WP_048473934.1 or WP_048474177.1 or WP_082168650.1 or (WP_048470498.1 and WP_048473934.1).
- H+ + Ornithine → CO2 + Putrescine in the cytosol. Ornithine Decarboxylase (EC 4.1.1.17), encoded by WP_048471023.1 or WP_053083146.1.
- 2-Oxoglutarate + Ornithine → L-Glutamate + L-Glutamate 5-semialdehyde in the cytosol. Ornithine transaminase (EC 2.6.1.13), encoded by WP_048471660.1 or WP_048472145.1.
- H2O + L-Prolinylglycine → Glycine + L-Proline in the cytosol. Aminopeptidase (pro-gly), encoded by WP_048470786.1.
- 2 ATP + L-Glutamine + H2O + Bicarbonate → 2 ADP + Carbamoyl phosphate + L-Glutamate + 2 H+ + Phosphate in the cytosol. Carbamoyl-phosphate synthase (glutamine-hydrolysing) (EC 6.3.5.5), encoded by WP_048469719.1.

Genes: WP_048469424.1, WP_048469796.1, WP_048470679.1, WP_048471021.1, WP_048472322.1, WP_048472857.1, WP_048472418.1, WP_048472666.1, WP_048471422.1, WP_048469930.1, WP_048471423.1, WP_048468918.1, WP_048470844.1, WP_048471421.1, WP_048470530.1, WP_048471079.1, WP_048474104.1, WP_048471424.1, WP_048470786.1, WP_048471023.1, WP_048471418.1, WP_048471419.1, WP_048469719.1, WP_048468319.1, WP_048468312.1, WP_048471420.1, WP_048472735.1, WP_053083146.1, WP_048471660.1, WP_048472145.1, WP_048473542.1, WP_048470547.1, WP_048473541.1, WP_048419953.1, WP_048472428.1, WP_048473268.1, WP_048470498.1, WP_048473934.1, WP_048474177.1, WP_082168650.1